AGORA2 Staphylococcus simulans ACS 120 V Sch1: Citric acid cycle
Organism: Staphylococcus simulans ACS 120 V Sch1
23 reactions and 24 genes.

- Citrate ⇌ cis-Aconitate + Water in the cytosol. aconitase (half-reaction A, Citrate hydro-lyase) (EC 4.2.1.3), encoded by unknown gene and g.28050.CDS.1378.
- cis-Aconitate + Water ⇌ Isocitrate in the cytosol. aconitase (half-reaction B, Isocitrate hydro-lyase) (EC 4.2.1.3), encoded by unknown gene and g.28050.CDS.1378.
- Isocitrate + Nicotinamide adenine dinucleotide phosphate → 2-Oxoglutarate + Carbon dioxide + Nicotinamide adenine dinucleotide phosphate - reduced in the cytosol. Isocitrate Dehydrogenase (NADP) (EC 1.1.1.42), encoded by 883166.5.1640_7.peg.
- Carbon dioxide + Reduced ferredoxin + Succinyl-CoA ⇌ 2-Oxoglutarate + Coenzyme A + Oxidized ferredoxin + proton in the cytosol. 2-oxoglutarate synthase (rev) (EC 1.2.7.3), encoded by 883166.5.1219_14.peg or 883166.5.1220_15.peg.
- 2-Oxoglutarate + proton + Thiamine diphosphate → 3-Carboxy-1-hydroxypropyl-ThPP + Carbon dioxide in the cytosol. 2-oxoglutarate dehydrogenase (EC 1.2.4.2), encoded by 883166.5.1404_12.peg or 883166.5.1405_11.peg.
- 3-Carboxy-1-hydroxypropyl-ThPP + lipoamide ⇌ S-Succinyldihydrolipoamide + Thiamine diphosphate in the cytosol. 3-Carboxy-1-hydroxypropyl-ThPP:lipoamide (EC 1.2.4.2), encoded by 883166.5.1404_12.peg or 883166.5.1405_11.peg.
- Citrate + Coenzyme A + proton ⇌ Acetyl-CoA + Water + Oxaloacetate in the cytosol. Oxaloacetate synthase, reversible (EC 2.3.3.1, 2.3.3.3, 4.1.3.7), encoded by 883166.5.1641.peg.
- L-malate + Nicotinamide adenine dinucleotide ⇌ proton + Nicotinamide adenine dinucleotide - reduced + Oxaloacetate in the cytosol. Malate Dehydrogenase (EC 1.1.1.299, 1.1.1.37), encoded by 883166.5.1949_38.peg.
- ITP(3-) + Oxaloacetate → Carbon dioxide + IDP(3-) + Phosphoenolpyruvate in the cytosol. ITP oxaloacetate carboxy lyase adding ITP phosphoenolpyruvate forming, irreversible, encoded by g.28050.CDS.1146.
- ATP + Oxaloacetate → ADP + Carbon dioxide + Phosphoenolpyruvate in the cytosol. phosphoenolpyruvate carboxykinase (EC 4.1.1.49), encoded by 883166.5.1727_20.peg.
- Flavin adenine dinucleotide reduced + Ubiquinone-8 ⇌ Flavin adenine dinucleotide oxidized + Ubiquinol-8 in the cytosol. succinate dehyrdogenase (EC 1.3.99.1), encoded by (g.28050.CDS.1173 and g.28050.CDS.1808) or g.28050.CDS.1056.
- Fumarate + Menaquinol 8 → Menaquinone 8 + Succinate in the cytosol. fumarate reductase (EC 1.3.99.1), encoded by 883166.5.1050_22.peg or 883166.5.1051_23.peg.
- L-malate + Menaquinone 8 → Menaquinol 8 + Oxaloacetate in the cytosol. Malate dehydrogenase (menaquinone 8 as acceptor) (EC 1.1.5.4), encoded by 883166.5.204_40.peg or 883166.5.592_40.peg.
- Menaquinone 8 + Succinate → Fumarate + Menaquinol 8 in the cytosol. succinate dehydrogenase (irreversible) (menaquinone8), encoded by 883166.5.1049_32.peg.
- 2-Demethylmenaquinol 8 + Fumarate → 2-Demethylmenaquinone 8 + Succinate in the cytosol. fumarate reductase (EC 1.3.99.1), encoded by 883166.5.1050_22.peg or 883166.5.1051_23.peg.
- Flavin adenine dinucleotide oxidized + Succinate → Flavin adenine dinucleotide reduced + Fumarate in the cytosol. succinate dehydrogenase, encoded by (g.28050.CDS.1173 and g.28050.CDS.1056 and g.28050.CDS.1808) or g.28050.CDS.661.
- Fumarate + Ubiquinol-8 → Ubiquinone-8 + Succinate in the cytosol. fumarate reductase (EC 1.3.99.1), no gene assigned.
- Ubiquinone-8 + Succinate → Fumarate + Ubiquinol-8 in the cytosol. succinate dehydrogenase (irreversible) (EC 1.3.5.2), encoded by 883166.5.1049_32.peg.
- Fumarate + Water ⇌ L-malate in the cytosol. Fumarase (EC 4.2.1.2), encoded by 883166.5.1764_36.peg.
- Flavin adenine dinucleotide oxidized + L-malate → Flavin adenine dinucleotide reduced + Oxaloacetate in the cytosol. (S)-Malate:FAD oxidoreductase, irreversible, encoded by g.28050.CDS.198 or g.28050.CDS.83.
- L-malate + Ubiquinone-8 → Oxaloacetate + Ubiquinol-8 in the cytosol. Malate dehydrogenase (ubiquinone 8 as acceptor) (EC 1.1.5.4), encoded by 883166.5.204_40.peg or 883166.5.592_40.peg.
- ATP + Coenzyme A + Succinate ⇌ ADP + hydrogenphosphate + Succinyl-CoA in the cytosol. succinyl-CoA synthetase (ADP-forming) (EC 6.2.1.5), encoded by 883166.5.1166_21.peg or 883166.5.1167_20.peg.
- dihydrolipoamide + Succinyl-CoA → S-Succinyldihydrolipoamide + Coenzyme A in the cytosol. succinyl-CoA:enzyme N6-(dihydrolipoyl)lysine S-succinyltransferase, irreversible, encoded by 883166.5.1404_12.peg or 883166.5.1405_11.peg.

Genes: 883166.5.1404_12.peg, 883166.5.1405_11.peg, g.28050.CDS.1378, 883166.5.1050_22.peg, 883166.5.1051_23.peg, 883166.5.1764_36.peg, 883166.5.1640_7.peg, g.28050.CDS.198, g.28050.CDS.83, 883166.5.1949_38.peg, 883166.5.204_40.peg, 883166.5.592_40.peg, g.28050.CDS.1146, 883166.5.1641.peg, 883166.5.1219_14.peg, 883166.5.1220_15.peg, 883166.5.1727_20.peg, g.28050.CDS.1173, g.28050.CDS.1056, g.28050.CDS.1808, g.28050.CDS.661, 883166.5.1049_32.peg, 883166.5.1166_21.peg, 883166.5.1167_20.peg